1,4-dihydroxy-2-naphthoate biosynthesis in Paramicrobacterium humi

Class: Quinol/quinone metabolism. Proteins placed by automatic annotation (unreviewed entries).

Sub-pathway: 1,4-dihydroxy-2-naphthoate from chorismate
Step 2 of 7: 2-succinyl-5-enolpyruvyl-6-hydroxy-3-cyclohexene-1-carboxylic-acid synthase (EC 2.2.1.9). Genes: menD (SAMN04489806_0776, A0A1H4JML3)
  isochorismate + 2-oxoglutarate + H(+) = 5-enolpyruvoyl-6-hydroxy-2-succinyl-cyclohex-3-ene-1-carboxylate + CO2 [RHEA:25593]
Step 4 of 7: o-succinylbenzoate synthase (EC 4.2.1.113). Genes: menC (SAMN04489806_0783, A0A1H4JN26)
  (1R,6R)-6-hydroxy-2-succinyl-cyclohexa-2,4-diene-1-carboxylate = 2-succinylbenzoate + H2O [RHEA:10196]
Step 6 of 7: 1,4-dihydroxy-2-naphthoyl-CoA synthase (EC 4.1.3.36). Genes: menB (SAMN04489806_0781, A0A1H4JMX4)
  2-succinylbenzoyl-CoA + H(+) = 1,4-dihydroxy-2-naphthoyl-CoA + H2O [RHEA:26562]
